Organism: Epicoccum nigrum. Proteins placed by automatic annotation (unreviewed entries).

Sub-pathway: L-valine from pyruvate
Step 1 of 4: acetolactate synthase (EC 2.2.1.6). Genes: B5807_00488 (A0A1Y2MFI6)
  2 pyruvate + H(+) = (2S)-2-acetolactate + CO2 [RHEA:25249]
Step 2 of 4: ketol-acid reductoisomerase (NADP(+)) (EC 1.1.1.86); ketol-acid reductoisomerase [NAD(P)(+)] (EC 1.1.1.383). Genes: B5807_00127 (A0A1Y2MGR9)
  (2R)-2,3-dihydroxy-3-methylbutanoate + NADP(+) = (2S)-2-acetolactate + NADPH + H(+) [RHEA:22068]
  (2R,3R)-2,3-dihydroxy-3-methylpentanoate + NADP(+) = (S)-2-ethyl-2-hydroxy-3-oxobutanoate + NADPH + H(+) [RHEA:13493]
Step 3 of 4: dihydroxy-acid dehydratase (EC 4.2.1.9). Genes: B5807_07712 (A0A1Y2LWH6), B5807_02296 (A0A1Y2MAZ5)
  (2R,3R)-2,3-dihydroxy-3-methylpentanoate = (S)-3-methyl-2-oxopentanoate + H2O [RHEA:27694]
  (2R)-2,3-dihydroxy-3-methylbutanoate = 3-methyl-2-oxobutanoate + H2O [RHEA:24809]

Not placed at a step:
Other members. Genes: B5807_03953 (A0A1Y2M6J5)

Pathway: L-valine biosynthesis (amino-acid biosynthesis) in Epicoccum nigrum.
